A KEGG organism pathway
Organism: Mycobacterium haemophilum (Prokaryotes > Bacteria > Actinomycetota > Mycobacterium)
Projected from a reference pathway through KEGG orthologs, so not all of it need apply to this organism.

[Reactions]
- Chorismate <=> Isochorismate (R01717, EC 5.4.4.2). Catalysed by isochorismate synthase: B586_17170.
- 2,3-Dihydroxybenzoate => Enterochelin. 6 ATP + 3 2,3-Dihydroxybenzoate + 3 L-Serine <=> Enterochelin + 6 AMP + 6 Diphosphate (R07644, EC 6.3.2.14). Catalysed by enterobactin synthetase component D / holo-[acyl-carrier protein] synthase: B586_14980.

[Other genes on the map]
- /: holo-[acyl-carrier protein] synthase [EC:6.3.2.14 2.7.8.7]

Name of this pathway: Biosynthesis of siderophore group nonribosomal peptides - Mycobacterium haemophilum
KEGG pathway mhad01053
Class: Metabolism > Metabolism of terpenoids and polyketides
